Organism: Actinidia chinensis
Source: MapMan bin assignment (PLAZA 5.0)

Genes assigned to this bin (1):
- Actinidia19178

MapMan bin: Chromatin organisation > DNA methylation > RNA-independent DNA methylation > chromatin remodeling factor (DDM1)
Identifier: 12.5.2.1
Parent bin: Chromatin organisation > DNA methylation > RNA-independent DNA methylation
